A KEGG organism pathway
Organism: Moniliophthora perniciosa (Eukaryotes > Fungi > Basidiomycetes > Agaricomycetes)
Projected from a reference pathway through KEGG orthologs, so not all of it need apply to this organism.

[Reactions]
L-Tryptophan => L-Formylkynurenine. L-Tryptophan + Oxygen <=> L-Formylkynurenine (R00678, EC 1.13.11.52). Catalysed by indoleamine 2,3-dioxygenase: MPER_12716, MPER_05176.
2-Amino-3-carboxymuconate semialdehyde => 2-Aminomuconate semialdehyde. 2-Amino-3-carboxymuconate semialdehyde <=> 2-Aminomuconate semialdehyde + CO2 (R04323, EC 4.1.1.45). Catalysed by aminocarboxymuconate-semialdehyde decarboxylase: MPER_07699.
5-Hydroxy-L-tryptophan => Serotonin. 5-Hydroxy-L-tryptophan <=> Serotonin + CO2 (R02701, EC 4.1.1.28). Catalysed by aromatic-L-amino-acid/L-tryptophan decarboxylase: MPER_08945.
L-Tryptophan => Tryptamine. L-Tryptophan <=> Tryptamine + CO2 (R00685, EC 4.1.1.105, 4.1.1.28). Catalysed by aromatic-L-amino-acid/L-tryptophan decarboxylase: MPER_08945.
3-Hydroxyanthranilate => Cinnavalininate. 2 3-Hydroxyanthranilate + 4 Oxygen <=> Cinnavalininate + 2 Superoxide + 2 Hydrogen peroxide + 2 H+ (R02670, EC 1.11.1.6). Catalysed by catalase: MPER_05026.
Indole-3-acetaldehyde => Indole-3-acetate. Indole-3-acetaldehyde + NAD+ + H2O <=> Indole-3-acetate + NADH + H+ (R02678, EC 1.2.1.3). Catalysed by aldehyde dehydrogenase (NAD+): MPER_07904, MPER_03163, MPER_11178; aldehyde dehydrogenase family 7 member A1: MPER_07485.
(Indol-3-yl)acetamide => Indole-3-acetate. (Indol-3-yl)acetamide + H2O <=> Indole-3-acetate + Ammonia (R03096, EC 3.5.1.4). Catalysed by amidase: MPER_09094, MPER_08402, MPER_09479.
L-Tryptophan => Indolepyruvate. L-Tryptophan + 2-Oxoglutarate <=> Indolepyruvate + L-Glutamate (R00684, EC 2.6.1.27). Catalysed by tryptophan aminotransferase: MPER_11136.
3-Indoleacetonitrile => Indole-3-acetate. 3-Indoleacetonitrile + 2 H2O <=> Indole-3-acetate + Ammonia (R03093, EC 3.5.5.1). Catalysed by nitrilase: MPER_02752, MPER_09427.
L-Kynurenine => 4-(2-Aminophenyl)-2,4-dioxobutanoate. L-Kynurenine + 2-Oxoglutarate <=> 4-(2-Aminophenyl)-2,4-dioxobutanoate + L-Glutamate (R01956, EC 2.6.1.7). Catalysed by kynurenine aminotransferase: MPER_11854.
3-Hydroxy-L-kynurenine => 4-(2-Amino-3-hydroxyphenyl)-2,4-dioxobutanoate. 3-Hydroxy-L-kynurenine + 2-Oxoglutarate <=> 4-(2-Amino-3-hydroxyphenyl)-2,4-dioxobutanoate + L-Glutamate (R04171, EC 2.6.1.7). Catalysed by kynurenine aminotransferase: MPER_11854.
2-Oxoadipate => Glutaryl-CoA. 2-Oxoadipate + CoA + NAD+ <=> Glutaryl-CoA + CO2 + NADH + H+ (R01933, EC 1.2.1.-). Catalysed by dihydrolipoyl dehydrogenase: MPER_13026; 2-oxoglutarate dehydrogenase E2 component (dihydrolipoamide succinyltransferase): MPER_03109.
Glutaryl-CoA => Crotonoyl-CoA. Glutaryl-CoA + Electron-transferring flavoprotein <=> Crotonoyl-CoA + Reduced electron-transferring flavoprotein + CO2 (R02488, EC 1.3.8.6). Catalysed by glutaryl-CoA dehydrogenase: MPER_00969.
Crotonoyl-CoA => (S)-3-Hydroxybutanoyl-CoA. (S)-3-Hydroxybutanoyl-CoA <=> Crotonoyl-CoA + H2O (R03026, EC 4.2.1.17). Catalysed by enoyl-CoA hydratase: MPER_08546.
5-Hydroxy-L-tryptophan => 5-Hydroxyindolepyruvate. 5-Hydroxy-L-tryptophan + 2-Oxoglutarate <=> 5-Hydroxyindolepyruvate + L-Glutamate (R02700, EC 2.6.1.27). Catalysed by tryptophan aminotransferase: MPER_11136.
5-Hydroxy-L-tryptophan => 5-Hydroxy-N-formylkynurenine. 5-Hydroxy-L-tryptophan + Oxygen <=> 5-Hydroxy-N-formylkynurenine (R02702, EC 1.13.11.52). Catalysed by indoleamine 2,3-dioxygenase: MPER_12716, MPER_05176.
5-Hydroxykynurenine => 5-Hydroxykynurenamine. 5-Hydroxykynurenamine + CO2 <=> 5-Hydroxykynurenine (R04909, EC 4.1.1.28). Catalysed by aromatic-L-amino-acid/L-tryptophan decarboxylase: MPER_08945.
5-Hydroxyindoleacetaldehyde => 5-Hydroxyindoleacetate. 5-Hydroxyindoleacetaldehyde + NAD+ + H2O <=> 5-Hydroxyindoleacetate + H+ + NADH (R04903, EC 1.2.1.3). Catalysed by aldehyde dehydrogenase (NAD+): MPER_07904, MPER_03163, MPER_11178; aldehyde dehydrogenase family 7 member A1: MPER_07485.
Serotonin => Formyl-5-hydroxykynurenamine. Serotonin + Oxygen <=> Formyl-5-hydroxykynurenamine (R02909, EC 1.13.11.52). Catalysed by indoleamine 2,3-dioxygenase: MPER_12716, MPER_05176.
Melatonin => Formyl-N-acetyl-5-methoxykynurenamine. Melatonin + Oxygen <=> Formyl-N-acetyl-5-methoxykynurenamine (R03628, EC 1.13.11.52). Catalysed by indoleamine 2,3-dioxygenase: MPER_12716, MPER_05176.

The pathway described above: Tryptophan metabolism - Moniliophthora perniciosa
KEGG pathway mpr00380
Class: Metabolism > Amino acid metabolism
